Organism: Hemisphaericaspora subhashii. Proteins placed by automatic annotation (unreviewed entries).

Sub-pathway: (S)-dihydroorotate from bicarbonate
Step 2 of 3: aspartate carbamoyltransferase (EC 2.1.3.2); carbamoyl-phosphate synthase (glutamine-hydrolyzing) (EC 6.3.5.5); carbamoyl-phosphate synthase (ammonia) (EC 6.3.4.16); glutaminase (EC 3.5.1.2). Genes: J8A68_002725 (A0A8J5UPQ6)
  carbamoyl phosphate + L-aspartate = N-carbamoyl-L-aspartate + phosphate + H(+) [RHEA:20013]
  hydrogencarbonate + L-glutamine + 2 ATP + H2O = carbamoyl phosphate + L-glutamate + 2 ADP + phosphate + 2 H(+) [RHEA:18633]
  hydrogencarbonate + NH4(+) + 2 ATP = carbamoyl phosphate + 2 ADP + phosphate + 2 H(+) [RHEA:18029]
  L-glutamine + H2O = L-glutamate + NH4(+) [RHEA:15889]

Sub-pathway: UMP from orotate
Step 2 of 2: orotidine-5'-phosphate decarboxylase (EC 4.1.1.23). Genes: J8A68_004628 (A0A8J5QK15)
  orotidine 5'-phosphate + H(+) = UMP + CO2 [RHEA:11596]

Not placed at a step:
Other members. Genes: J8A68_005275 (A0A8J5QH90), J8A68_002090 (A0A8J5QJS3)

Pathway: UMP biosynthesis via de novo pathway (pyrimidine metabolism) in Hemisphaericaspora subhashii.
